One subsystem of EMBL GEMs Thalassobius maritimus DSM 28223, a genome-scale metabolic model of Thalassobius maritimus DSM 28223: 109 reactions and 40 genes.
The model file names no subsystems; reactions are grouped by the subsystem or pathway that their identifiers have in BiGG, VMH, KEGG or MetaCyc, so a group may be only a fragment of its pathway.

1. 3-oxoacyl-[acyl-carrier-protein] reductase (n-C4:0), EC 1.1.1.100
   Acetoacetyl-ACP + H+ + Nicotinamide adenine dinucleotide phosphate - reduced <=> (3R)-3-Hydroxyacyl-[acyl-carrier protein] + Nicotinamide adenine dinucleotide phosphate  (cytosol)
   Genes: WP_072790521.1 or WP_072792905.1 or WP_072793167.1 or WP_072793784.1 or WP_072794021.1

2. 3-hydroxyacyl-[acyl-carrier-protein] dehydratase (n-C4:0), EC 4.2.1.58
   (3R)-3-Hydroxyacyl-[acyl-carrier protein] => But-2-enoyl-[acyl-carrier protein] + H2O  (cytosol)
   Genes: WP_072789216.1 or WP_072791098.1

3. Enoyl-[acyl-carrier-protein] reductase (NADH) (n-C4:0), EC 2.3.1.-
   But-2-enoyl-[acyl-carrier protein] + H+ + Nicotinamide adenine dinucleotide - reduced => Butyryl-ACP (n-C4:0ACP) + Nicotinamide adenine dinucleotide  (cytosol)
   Genes: WP_072790216.1

4. 3-oxoacyl-[acyl-carrier-protein] synthase (n-C6:0), EC 2.3.1.86
   Butyryl-ACP (n-C4:0ACP) + H+ + Malonyl-[acyl-carrier protein] => 3-Oxohexanoyl-[acyl-carrier protein] + Acyl carrier protein + CO2  (cytosol)
   Genes: WP_072789655.1 or WP_072789883.1 or WP_072790505.1 or WP_072791108.1

5. 3-oxoacyl-[acyl-carrier-protein] reductase (n-C6:0), EC 2.3.1.86
   3-Oxohexanoyl-[acyl-carrier protein] + H+ + Nicotinamide adenine dinucleotide phosphate - reduced <=> (R)-3-Hydroxyhexanoyl-[acyl-carrier protein] + Nicotinamide adenine dinucleotide phosphate  (cytosol)
   Genes: WP_072790521.1 or WP_072792905.1 or WP_072793167.1 or WP_072793784.1 or WP_072794021.1

6. 3-hydroxyacyl-[acyl-carrier-protein] dehydratase (n-C6:0), EC 4.2.1.59
   (R)-3-Hydroxyhexanoyl-[acyl-carrier protein] => H2O + Trans-Hex-2-enoyl-[acyl-carrier protein]  (cytosol)
   Genes: WP_072789216.1 or WP_072791098.1

7. Enoyl-[acyl-carrier-protein] reductase (NADH) (n-C6:0), EC 2.3.1.-
   H+ + Nicotinamide adenine dinucleotide - reduced + Trans-Hex-2-enoyl-[acyl-carrier protein] => Hexanoyl-ACP (n-C6:0ACP) + Nicotinamide adenine dinucleotide  (cytosol)
   Genes: WP_072790216.1

8. 3-oxoacyl-[acyl-carrier-protein] synthase (n-C8:0), EC 2.3.1.86
   H+ + Hexanoyl-ACP (n-C6:0ACP) + Malonyl-[acyl-carrier protein] => 3-Oxooctanoyl-[acyl-carrier protein] + Acyl carrier protein + CO2  (cytosol)
   Genes: WP_072789655.1 or WP_072789883.1 or WP_072790505.1 or WP_072791108.1

9. 3-oxoacyl-[acyl-carrier-protein] reductase (n-C8:0), EC 2.3.1.86
   3-Oxooctanoyl-[acyl-carrier protein] + H+ + Nicotinamide adenine dinucleotide phosphate - reduced <=> (R)-3-Hydroxyoctanoyl-[acyl-carrier protein] + Nicotinamide adenine dinucleotide phosphate  (cytosol)
   Genes: WP_072790521.1 or WP_072792905.1 or WP_072793167.1 or WP_072793784.1 or WP_072794021.1

10. 3-hydroxyacyl-[acyl-carrier-protein] dehydratase (n-C8:0), EC 4.2.1.59
   (R)-3-Hydroxyoctanoyl-[acyl-carrier protein] => H2O + Trans-Oct-2-enoyl-[acyl-carrier protein]  (cytosol)
   Genes: WP_072789216.1 or WP_072791098.1

11. Enoyl-[acyl-carrier-protein] reductase (NADH) (n-C8:0), EC 2.3.1.-
   H+ + Nicotinamide adenine dinucleotide - reduced + Trans-Oct-2-enoyl-[acyl-carrier protein] => Nicotinamide adenine dinucleotide + Octanoyl-ACP (n-C8:0ACP)  (cytosol)
   Genes: WP_072790216.1

12. 3-oxoacyl-[acyl-carrier-protein] synthase (n-C10:0), EC 2.3.1.86
   H+ + Malonyl-[acyl-carrier protein] + Octanoyl-ACP (n-C8:0ACP) => 3-Oxodecanoyl-[acyl-carrier protein] + Acyl carrier protein + CO2  (cytosol)
   Genes: WP_072789655.1 or WP_072789883.1 or WP_072790505.1 or WP_072791108.1

13. 3-oxoacyl-[acyl-carrier-protein] reductase (n-C10:0), EC 2.3.1.86
   3-Oxodecanoyl-[acyl-carrier protein] + H+ + Nicotinamide adenine dinucleotide phosphate - reduced <=> (R)-3-Hydroxydecanoyl-[acyl-carrier protein] + Nicotinamide adenine dinucleotide phosphate  (cytosol)
   Genes: WP_072790521.1 or WP_072792905.1 or WP_072793167.1 or WP_072793784.1 or WP_072794021.1

14. 3-hydroxyacyl-[acyl-carrier-protein] dehydratase (n-C10:0), EC 4.2.1.59
   (R)-3-Hydroxydecanoyl-[acyl-carrier protein] => H2O + Trans-Dec-2-enoyl-[acyl-carrier protein]  (cytosol)
   Genes: WP_072789216.1 or WP_072791098.1

15. Enoyl-[acyl-carrier-protein] reductase (NADH) (n-C10:0), EC 2.3.1.-
   H+ + Nicotinamide adenine dinucleotide - reduced + Trans-Dec-2-enoyl-[acyl-carrier protein] => Decanoyl-ACP (n-C10:0ACP) + Nicotinamide adenine dinucleotide  (cytosol)
   Genes: WP_072790216.1

16. 3-oxoacyl-[acyl-carrier-protein] synthase (n-C12:0), EC 2.3.1.86
   Decanoyl-ACP (n-C10:0ACP) + H+ + Malonyl-[acyl-carrier protein] => 3-Oxododecanoyl-[acyl-carrier protein] + Acyl carrier protein + CO2  (cytosol)
   Genes: WP_072789655.1 or WP_072789883.1 or WP_072790505.1 or WP_072791108.1

17. 3-oxoacyl-[acyl-carrier-protein] reductase (n-C12:0), EC 2.3.1.86
   3-Oxododecanoyl-[acyl-carrier protein] + H+ + Nicotinamide adenine dinucleotide phosphate - reduced <=> (R)-3-Hydroxydodecanoyl-[acyl-carrier protein] + Nicotinamide adenine dinucleotide phosphate  (cytosol)
   Genes: WP_072790521.1 or WP_072792905.1 or WP_072793167.1 or WP_072793784.1 or WP_072794021.1

18. 3-hydroxyacyl-[acyl-carrier-protein] dehydratase (n-C12:0), EC 4.2.1.59
   (R)-3-Hydroxydodecanoyl-[acyl-carrier protein] => H2O + Trans-Dodec-2-enoyl-[acyl-carrier protein]  (cytosol)
   Genes: WP_072789216.1 or WP_072791098.1

19. Enoyl-[acyl-carrier-protein] reductase (NADH) (n-C12:0), EC 2.3.1.-
   H+ + Nicotinamide adenine dinucleotide - reduced + Trans-Dodec-2-enoyl-[acyl-carrier protein] => Dodecanoyl-ACP (n-C12:0ACP) + Nicotinamide adenine dinucleotide  (cytosol)
   Genes: WP_072790216.1

20. 3-oxoacyl-[acyl-carrier-protein] synthase (n-C14:0), EC 2.3.1.86
   Dodecanoyl-ACP (n-C12:0ACP) + H+ + Malonyl-[acyl-carrier protein] => 3-Oxotetradecanoyl-[acyl-carrier protein] + Acyl carrier protein + CO2  (cytosol)
   Genes: WP_072789655.1 or WP_072789883.1 or WP_072790505.1 or WP_072791108.1

21. 3-oxoacyl-[acyl-carrier-protein] reductase (n-C14:0), EC 2.3.1.86
   3-Oxotetradecanoyl-[acyl-carrier protein] + H+ + Nicotinamide adenine dinucleotide phosphate - reduced <=> (R)-3-Hydroxytetradecanoyl-[acyl-carrier protein] + Nicotinamide adenine dinucleotide phosphate  (cytosol)
   Genes: WP_072790521.1 or WP_072792905.1 or WP_072793167.1 or WP_072793784.1 or WP_072794021.1

22. 3-hydroxyacyl-[acyl-carrier-protein] dehydratase (n-C14:0), EC 4.2.1.59
   (R)-3-Hydroxytetradecanoyl-[acyl-carrier protein] => H2O + Trans-Tetradec-2-enoyl-[acyl-carrier protein]  (cytosol)
   Genes: WP_072789216.1 or WP_072791098.1

23. Enoyl-[acyl-carrier-protein] reductase (NADH) (n-C14:0), EC 2.3.1.-
   H+ + Nicotinamide adenine dinucleotide - reduced + Trans-Tetradec-2-enoyl-[acyl-carrier protein] => Myristoyl-ACP (n-C14:0ACP) + Nicotinamide adenine dinucleotide  (cytosol)
   Genes: WP_072790216.1

24. 3-oxoacyl-[acyl-carrier-protein] synthase (n-C16:0), EC 2.3.1.86
   H+ + Malonyl-[acyl-carrier protein] + Myristoyl-ACP (n-C14:0ACP) => 3-Oxohexadecanoyl-[acyl-carrier protein] + Acyl carrier protein + CO2  (cytosol)
   Genes: WP_072789655.1 or WP_072789883.1 or WP_072790505.1 or WP_072791108.1

25. 3-oxoacyl-[acyl-carrier-protein] reductase (n-C16:0), EC 2.3.1.86
   3-Oxohexadecanoyl-[acyl-carrier protein] + H+ + Nicotinamide adenine dinucleotide phosphate - reduced <=> R-3-hydroxypalmitoyl-[acyl-carrier protein] + Nicotinamide adenine dinucleotide phosphate  (cytosol)
   Genes: WP_072790521.1 or WP_072792905.1 or WP_072793167.1 or WP_072793784.1 or WP_072794021.1

26. 3-hydroxyacyl-[acyl-carrier-protein] dehydratase (n-C16:0), EC 4.2.1.59
   R-3-hydroxypalmitoyl-[acyl-carrier protein] => H2O + Trans-Hexadec-2-enoyl-[acyl-carrier protein]  (cytosol)
   Genes: WP_072789216.1 or WP_072791098.1

27. Enoyl-[acyl-carrier-protein] reductase (NADH) (n-C16:0), EC 1.3.1.9
   H+ + Nicotinamide adenine dinucleotide - reduced + Trans-Hexadec-2-enoyl-[acyl-carrier protein] => Nicotinamide adenine dinucleotide + Palmitoyl-ACP (n-C16:0ACP)  (cytosol)
   Genes: WP_072790216.1

28. 3-oxoacyl-[acyl-carrier-protein] synthase (n-C18:0), EC 2.3.1.41
   H+ + Malonyl-[acyl-carrier protein] + Palmitoyl-ACP (n-C16:0ACP) => 3-Oxooctadecanoyl-[acyl-carrier protein] + Acyl carrier protein + CO2  (cytosol)
   Genes: WP_072789655.1 or WP_072789883.1 or WP_072790505.1 or WP_072791108.1

29. 3-oxoacyl-[acyl-carrier-protein] reductase (n-C18:0), EC 1.1.1.100
   3-Oxooctadecanoyl-[acyl-carrier protein] + H+ + Nicotinamide adenine dinucleotide phosphate - reduced <=> (R)-3-Hydroxyoctadecanoyl-[acyl-carrier protein] + Nicotinamide adenine dinucleotide phosphate  (cytosol)
   Genes: WP_072790521.1 or WP_072792905.1 or WP_072793167.1 or WP_072793784.1 or WP_072794021.1

30. 3-hydroxyacyl-[acyl-carrier-protein] dehydratase (n-C18:0), EC 4.2.1.61
   (R)-3-Hydroxyoctadecanoyl-[acyl-carrier protein] => H2O + Trans-octadec-2-enoyl-[acyl-carrier protein]  (cytosol)
   Genes: WP_072789216.1 or WP_072791098.1

31. Enoyl-[acyl-carrier-protein] reductase (NADH) (n-C18:0), EC 1.3.1.9
   H+ + Nicotinamide adenine dinucleotide - reduced + Trans-octadec-2-enoyl-[acyl-carrier protein] => Nicotinamide adenine dinucleotide + Octadecanoyl-ACP (n-C18:0ACP)  (cytosol)
   Genes: WP_072790216.1

32. Enoyl-[acyl-carrier-protein] reductase (NADPH) (n-C18:0), EC 1.3.1.10
   H+ + Nicotinamide adenine dinucleotide phosphate - reduced + Trans-octadec-2-enoyl-[acyl-carrier protein] => Nicotinamide adenine dinucleotide phosphate + Octadecanoyl-ACP (n-C18:0ACP)  (cytosol)
   Genes: WP_072790216.1

33. Acyl-[acyl-carrier-protein] synthetase  (n-C18:0), EC 6.2.1.20
   Acyl carrier protein + ATP + Octadecanoate (n-C18:0) => AMP + Octadecanoyl-ACP (n-C18:0ACP) + Diphosphate  (cytosol)

34. Enoyl-[acyl-carrier-protein] reductase (NADPH) (n-C16:0), EC 1.3.1.10
   H+ + Nicotinamide adenine dinucleotide phosphate - reduced + Trans-Hexadec-2-enoyl-[acyl-carrier protein] => Nicotinamide adenine dinucleotide phosphate + Palmitoyl-ACP (n-C16:0ACP)  (cytosol)
   Genes: WP_072790216.1

35. Enoyl-[acyl-carrier-protein] reductase (NADPH) (n-C14:0), EC 2.3.1.86
   H+ + Nicotinamide adenine dinucleotide phosphate - reduced + Trans-Tetradec-2-enoyl-[acyl-carrier protein] => Myristoyl-ACP (n-C14:0ACP) + Nicotinamide adenine dinucleotide phosphate  (cytosol)
   Genes: WP_072790216.1

36. Enoyl-[acyl-carrier-protein] reductase (NADPH) (n-C12:0), EC 2.3.1.86
   H+ + Nicotinamide adenine dinucleotide phosphate - reduced + Trans-Dodec-2-enoyl-[acyl-carrier protein] => Dodecanoyl-ACP (n-C12:0ACP) + Nicotinamide adenine dinucleotide phosphate  (cytosol)
   Genes: WP_072790216.1

37. Enoyl-[acyl-carrier-protein] reductase (NADPH) (n-C10:0), EC 2.3.1.86
   H+ + Nicotinamide adenine dinucleotide phosphate - reduced + Trans-Dec-2-enoyl-[acyl-carrier protein] => Decanoyl-ACP (n-C10:0ACP) + Nicotinamide adenine dinucleotide phosphate  (cytosol)
   Genes: WP_072790216.1

38. Trans-2-decenoyl-ACP isomerase
   Trans-Dec-2-enoyl-[acyl-carrier protein] <=> Cis-dec-3-enoyl-[acyl-carrier protein] (n-C10:1)  (cytosol)
   Genes: WP_072789216.1 or WP_072791098.1

39. 3-oxoacyl-[acyl-carrier-protein] synthase (n-C12:1), EC 2.3.1.41
   Cis-dec-3-enoyl-[acyl-carrier protein] (n-C10:1) + H+ + Malonyl-[acyl-carrier protein] => 3-oxo-cis-dodec-5-enoyl-[acyl-carrier protein] + Acyl carrier protein + CO2  (cytosol)
   Genes: WP_072789655.1 or WP_072789883.1 or WP_072790505.1 or WP_072791108.1

40. 3-oxoacyl-[acyl-carrier-protein] reductase (n-C12:1), EC 1.1.1.100
   3-oxo-cis-dodec-5-enoyl-[acyl-carrier protein] + H+ + Nicotinamide adenine dinucleotide phosphate - reduced => (R)-3-hydroxy-cis-dodec-5-enoyl-[acyl-carrier protein] + Nicotinamide adenine dinucleotide phosphate  (cytosol)
   Genes: WP_072790521.1 or WP_072792905.1 or WP_072793167.1 or WP_072793784.1 or WP_072794021.1

41. 3-hydroxyacyl-[acyl-carrier-protein] dehydratase (n-C12:1), EC 4.2.1.61
   (R)-3-hydroxy-cis-dodec-5-enoyl-[acyl-carrier protein] => H2O + Trans-3-cis-5-dodecenoyl-[acyl-carrier protein]  (cytosol)
   Genes: WP_072789216.1 or WP_072791098.1

42. Enoyl-[acyl-carrier-protein] reductase (NADH) (n-C12:1), EC 1.3.1.9
   H+ + Nicotinamide adenine dinucleotide - reduced + Trans-3-cis-5-dodecenoyl-[acyl-carrier protein] => Cis-dodec-5-enoyl-[acyl-carrier protein] (n-C12:1) + Nicotinamide adenine dinucleotide  (cytosol)
   Genes: WP_072790216.1

43. 3-oxoacyl-[acyl-carrier-protein] synthase (n-C14:1), EC 2.3.1.41
   Cis-dodec-5-enoyl-[acyl-carrier protein] (n-C12:1) + H+ + Malonyl-[acyl-carrier protein] => 3-oxo-cis-myristol-7-eoyl-[acyl-carrier protein] + Acyl carrier protein + CO2  (cytosol)
   Genes: WP_072789655.1 or WP_072789883.1 or WP_072790505.1 or WP_072791108.1

44. 3-oxoacyl-[acyl-carrier-protein] reductase (n-C14:1), EC 1.1.1.100
   3-oxo-cis-myristol-7-eoyl-[acyl-carrier protein] + H+ + Nicotinamide adenine dinucleotide phosphate - reduced => (R)-3-hydroxy-cis-myristol-7-eoyl-[acyl-carrier protein] + Nicotinamide adenine dinucleotide phosphate  (cytosol)
   Genes: WP_072790521.1 or WP_072792905.1 or WP_072793167.1 or WP_072793784.1 or WP_072794021.1

45. 3-hydroxyacyl-[acyl-carrier-protein] dehydratase (n-C14:1), EC 4.2.1.61
   (R)-3-hydroxy-cis-myristol-7-eoyl-[acyl-carrier protein] => H2O + Trans-3-cis-7-myristoleoyl-[acyl-carrier protein]  (cytosol)
   Genes: WP_072789216.1 or WP_072791098.1

46. Enoyl-[acyl-carrier-protein] reductase (NADH) (n-C14:1), EC 1.3.1.9
   H+ + Nicotinamide adenine dinucleotide - reduced + Trans-3-cis-7-myristoleoyl-[acyl-carrier protein] => Nicotinamide adenine dinucleotide + Cis-tetradec-7-enoyl-[acyl-carrier protein] (n-C14:1)  (cytosol)
   Genes: WP_072790216.1

47. 3-oxoacyl-[acyl-carrier-protein] synthase (n-C16:1), EC 2.3.1.41
   H+ + Malonyl-[acyl-carrier protein] + Cis-tetradec-7-enoyl-[acyl-carrier protein] (n-C14:1) => 3-oxo-cis-palm-9-eoyl-[acyl-carrier protein] + Acyl carrier protein + CO2  (cytosol)
   Genes: WP_072789655.1 or WP_072789883.1 or WP_072790505.1 or WP_072791108.1

48. 3-oxoacyl-[acyl-carrier-protein] reductase (n-C16:1), EC 1.1.1.100
   3-oxo-cis-palm-9-eoyl-[acyl-carrier protein] + H+ + Nicotinamide adenine dinucleotide phosphate - reduced => (R)-3-hydroxy-cis-palm-9-eoyl-[acyl-carrier protein] + Nicotinamide adenine dinucleotide phosphate  (cytosol)
   Genes: WP_072790521.1 or WP_072792905.1 or WP_072793167.1 or WP_072793784.1 or WP_072794021.1

49. 3-hydroxyacyl-[acyl-carrier-protein] dehydratase (n-C16:1), EC 4.2.1.61
   (R)-3-hydroxy-cis-palm-9-eoyl-[acyl-carrier protein] => H2O + Trans-3-cis-9-palmitoleoyl-[acyl-carrier protein]  (cytosol)
   Genes: WP_072789216.1 or WP_072791098.1

50. Enoyl-[acyl-carrier-protein] reductase (NADH) (n-C16:1), EC 1.3.1.9
   H+ + Nicotinamide adenine dinucleotide - reduced + Trans-3-cis-9-palmitoleoyl-[acyl-carrier protein] => Cis-hexadec-9-enoyl-[acyl-carrier protein] (n-C16:1) + Nicotinamide adenine dinucleotide  (cytosol)
   Genes: WP_072790216.1

51. 3-oxoacyl-[acyl-carrier-protein] synthase (n-C18:1), EC 2.3.1.179
   H+ + Cis-hexadec-9-enoyl-[acyl-carrier protein] (n-C16:1) + Malonyl-[acyl-carrier protein] => 3-oxo-cis-vacc-11-enoyl-[acyl-carrier protein] + Acyl carrier protein + CO2  (cytosol)
   Genes: WP_072789655.1 or WP_072789883.1 or WP_072790505.1 or WP_072791108.1

52. 3-oxoacyl-[acyl-carrier-protein] reductase (n-C18:1), EC 1.1.1.100
   3-oxo-cis-vacc-11-enoyl-[acyl-carrier protein] + H+ + Nicotinamide adenine dinucleotide phosphate - reduced => (R)-3-hydroxy-cis-vacc-11-enoyl-[acyl-carrier protein] + Nicotinamide adenine dinucleotide phosphate  (cytosol)
   Genes: WP_072790521.1 or WP_072792905.1 or WP_072793167.1 or WP_072793784.1 or WP_072794021.1

53. 3-hydroxyacyl-[acyl-carrier-protein] dehydratase (n-C18:1), EC 4.2.1.61
   (R)-3-hydroxy-cis-vacc-11-enoyl-[acyl-carrier protein] => H2O + Trans-3-cis-11-vacceoyl-[acyl-carrier protein]  (cytosol)
   Genes: WP_072789216.1 or WP_072791098.1

54. Enoyl-[acyl-carrier-protein] reductase (NADH) (n-C18:1), EC 1.3.1.9
   H+ + Nicotinamide adenine dinucleotide - reduced + Trans-3-cis-11-vacceoyl-[acyl-carrier protein] => Nicotinamide adenine dinucleotide + Cis-octadec-11-enoyl-[acyl-carrier protein] (n-C18:1)  (cytosol)
   Genes: WP_072790216.1

55. Enoyl-[acyl-carrier-protein] reductase (NADPH) (n-C18:1), EC 1.3.1.10
   H+ + Nicotinamide adenine dinucleotide phosphate - reduced + Trans-3-cis-11-vacceoyl-[acyl-carrier protein] => Nicotinamide adenine dinucleotide phosphate + Cis-octadec-11-enoyl-[acyl-carrier protein] (n-C18:1)  (cytosol)
   Genes: WP_072790216.1

56. Enoyl-[acyl-carrier-protein] reductase (NADPH) (n-C16:1), EC 1.3.1.10
   H+ + Nicotinamide adenine dinucleotide phosphate - reduced + Trans-3-cis-9-palmitoleoyl-[acyl-carrier protein] => Cis-hexadec-9-enoyl-[acyl-carrier protein] (n-C16:1) + Nicotinamide adenine dinucleotide phosphate  (cytosol)
   Genes: WP_072790216.1

57. Enoyl-[acyl-carrier-protein] reductase (NADPH) (n-C14:1), EC 1.3.1.10
   H+ + Nicotinamide adenine dinucleotide phosphate - reduced + Trans-3-cis-7-myristoleoyl-[acyl-carrier protein] => Nicotinamide adenine dinucleotide phosphate + Cis-tetradec-7-enoyl-[acyl-carrier protein] (n-C14:1)  (cytosol)
   Genes: WP_072790216.1

58. Enoyl-[acyl-carrier-protein] reductase (NADPH) (n-C12:1), EC 1.3.1.10
   H+ + Nicotinamide adenine dinucleotide phosphate - reduced + Trans-3-cis-5-dodecenoyl-[acyl-carrier protein] => Cis-dodec-5-enoyl-[acyl-carrier protein] (n-C12:1) + Nicotinamide adenine dinucleotide phosphate  (cytosol)
   Genes: WP_072790216.1

59. Enoyl-[acyl-carrier-protein] reductase (NADPH) (n-C8:0), EC 2.3.1.86
   H+ + Nicotinamide adenine dinucleotide phosphate - reduced + Trans-Oct-2-enoyl-[acyl-carrier protein] => Nicotinamide adenine dinucleotide phosphate + Octanoyl-ACP (n-C8:0ACP)  (cytosol)
   Genes: WP_072790216.1

60. Enoyl-[acyl-carrier-protein] reductase (NADPH) (n-C6:0), EC 2.3.1.86
   H+ + Nicotinamide adenine dinucleotide phosphate - reduced + Trans-Hex-2-enoyl-[acyl-carrier protein] => Hexanoyl-ACP (n-C6:0ACP) + Nicotinamide adenine dinucleotide phosphate  (cytosol)
   Genes: WP_072790216.1

61. Enoyl-[acyl-carrier-protein] reductase (NADPH) (n-C4:0), EC 2.3.1.86
   But-2-enoyl-[acyl-carrier protein] + H+ + Nicotinamide adenine dinucleotide phosphate - reduced => Butyryl-ACP (n-C4:0ACP) + Nicotinamide adenine dinucleotide phosphate  (cytosol)
   Genes: WP_072790216.1

62. D-alanine-D-alanine ligase (reversible), EC 6.3.2.4
   2 D-Alanine + ATP <=> ADP + D-Alanyl-D-alanine + H+ + Phosphate  (cytosol)
   Genes: WP_072793996.1

63. UDP-N-acetylmuramoyl-L-alanyl-D-glutamyl-meso-2,6-diaminopimeloyl-D-alanyl-D-alanine synthetase, EC 6.3.2.10
   D-Alanyl-D-alanine + ATP + UDP-N-acetylmuramoyl-L-alanyl-D-gamma-glutamyl-meso-2,6-diaminopimelate => ADP + H+ + Phosphate + UDP-N-acetylmuramoyl-L-alanyl-D-glutamyl-meso-2,6-diaminopimeloyl-D-alanyl-D-alanine  (cytosol)
   Genes: WP_072793977.1

64. Phospho-N-acetylmuramoyl-pentapeptide-transferase (meso-2,6-diaminopimelate), EC 2.7.8.13
   Undecaprenyl phosphate + UDP-N-acetylmuramoyl-L-alanyl-D-glutamyl-meso-2,6-diaminopimeloyl-D-alanyl-D-alanine => Undecaprenyl-diphospho-N-acetylmuramoyl-L-alanyl-D-glutamyl-meso-2,6-diaminopimeloyl-D-alanyl-D-alanine + UMP  (cytosol)
   Genes: WP_072793978.1

65. UDP-N-acetylglucosamine-N-acetylmuramyl-(pentapeptide)pyrophosphoryl-undecaprenol N-acetylglucosamine transferase, EC 2.4.1.227
   UDP-N-acetyl-D-glucosamine + Undecaprenyl-diphospho-N-acetylmuramoyl-L-alanyl-D-glutamyl-meso-2,6-diaminopimeloyl-D-alanyl-D-alanine => H+ + Undecaprenyl-diphospho-N-acetylmuramoyl-(N-acetylglucosamine)-L-ala-D-glu-meso-2,6-diaminopimeloyl-D-ala-D-ala + UDP  (cytosol)
   Genes: WP_072793991.1

66. Fatty-acid-CoA ligase (decanoate transport via vectoral Co-A coupling)
   ATP [cytosol] + Coenzyme A [cytosol] + Decanoate (n-C10:0) [periplasm] + H+ [periplasm] => AMP [cytosol] + Decanoyl-CoA (n-C10:0CoA) [cytosol] + H+ [cytosol] + Diphosphate [cytosol]
   Genes: WP_072790838.1 or WP_072793671.1

67. Fatty-acid-CoA ligase (dodecanoate transport via vectoral Co-A coupling)
   ATP [cytosol] + Coenzyme A [cytosol] + Dodecanoate (n-C12:0) [periplasm] + H+ [periplasm] => AMP [cytosol] + Dodecanoyl-CoA (n-C12:0CoA) [cytosol] + H+ [cytosol] + Diphosphate [cytosol]
   Genes: WP_072790838.1 or WP_072793671.1

68. Fatty-acid-CoA ligase (tetradecanoate transport via vectoral Co-A coupling)
   ATP [cytosol] + Coenzyme A [cytosol] + H+ [periplasm] + Tetradecanoate (n-C14:0) [periplasm] => AMP [cytosol] + H+ [cytosol] + Diphosphate [cytosol] + Tetradecanoyl-CoA (n-C14:0CoA) [cytosol]
   Genes: WP_072790838.1 or WP_072793671.1

69. Fatty-acid-CoA thioesterase (tetradecanoate), EC 3.1.2.2
   H2O + Tetradecanoyl-CoA (n-C14:0CoA) => Coenzyme A + H+ + Tetradecanoate (n-C14:0)  (cytosol)
   Genes: WP_072792274.1

70. Fatty-acid-CoA ligase (tetradecenoate transport via vectoral Co-A coupling)
   ATP [cytosol] + Coenzyme A [cytosol] + H+ [periplasm] + Tetradecenoate (n-C14:1) [periplasm] => AMP [cytosol] + H+ [cytosol] + Diphosphate [cytosol] + Tetradecenoyl-CoA (n-C14:1CoA) [cytosol]
   Genes: WP_072793671.1

71. Fatty-acid-CoA ligase (hexadecanoate transport via vectoral Co-A coupling)
   ATP [cytosol] + Coenzyme A [cytosol] + H+ [periplasm] + Hexadecanoate (n-C16:0) [periplasm] => AMP [cytosol] + H+ [cytosol] + Palmitoyl-CoA (n-C16:0CoA) [cytosol] + Diphosphate [cytosol]
   Genes: WP_072790838.1 or WP_072793671.1

72. Fatty-acid-CoA thioesterase (hexadecanoate), EC 3.1.2.22
   H2O + Palmitoyl-CoA (n-C16:0CoA) => Coenzyme A + H+ + Hexadecanoate (n-C16:0)  (cytosol)
   Genes: WP_072792274.1

73. Fatty-acid-CoA ligase (hexadecenoate transport via vectoral Co-A coupling)
   ATP [cytosol] + Coenzyme A [cytosol] + H+ [periplasm] + Hexadecenoate (n-C16:1) [periplasm] => AMP [cytosol] + H+ [cytosol] + Hexadecenoyl-CoA (n-C16:1CoA) [cytosol] + Diphosphate [cytosol]
   Genes: WP_072793671.1

74. Fatty-acid-CoA thioesterase (hexadecenoate)
   H2O + Hexadecenoyl-CoA (n-C16:1CoA) => Coenzyme A + H+ + Hexadecenoate (n-C16:1)  (cytosol)
   Genes: WP_072792274.1

75. Fatty-acid-CoA ligase (octadecanoate transport via vectoral Co-A coupling)
   ATP [cytosol] + Coenzyme A [cytosol] + H+ [periplasm] + Octadecanoate (n-C18:0) [periplasm] => AMP [cytosol] + H+ [cytosol] + Diphosphate [cytosol] + Stearoyl-CoA (n-C18:0CoA) [cytosol]
   Genes: WP_072793671.1

76. Fatty-acid-CoA ligase (octadecenoate transport via vectoral Co-A coupling)
   ATP [cytosol] + Coenzyme A [cytosol] + H+ [periplasm] + Octadecenoate (n-C18:1) [periplasm] => AMP [cytosol] + H+ [cytosol] + Octadecenoyl-CoA (n-C18:1CoA) [cytosol] + Diphosphate [cytosol]
   Genes: WP_072793671.1

77. Fatty-acid-CoA ligase (hexanoate transport via vectoral Co-A coupling)
   ATP [cytosol] + Coenzyme A [cytosol] + H+ [periplasm] + Hexanoate (n-C6:0) [periplasm] => AMP [cytosol] + H+ [cytosol] + Hexanoyl-CoA (n-C6:0CoA) [cytosol] + Diphosphate [cytosol]
   Genes: WP_072790838.1 or WP_072793671.1

78. Fatty-acid-CoA ligase (octanoate transport via vectoral Co-A coupling)
   ATP [cytosol] + Coenzyme A [cytosol] + H+ [periplasm] + Octanoate (n-C8:0) [periplasm] => AMP [cytosol] + H+ [cytosol] + Octanoyl-CoA (n-C8:0CoA) [cytosol] + Diphosphate [cytosol]
   Genes: WP_072790838.1 or WP_072793671.1

79. Glucosamine-1-phosphate N-acetyltransferase, EC 2.3.1.157
   Acetyl-CoA + D-Glucosamine 1-phosphate => N-Acetyl-D-glucosamine 1-phosphate + Coenzyme A + H+  (cytosol)
   Genes: WP_072794243.1

80. UDP-N-acetylglucosamine diphosphorylase, EC 2.7.7.23
   N-Acetyl-D-glucosamine 1-phosphate + H+ + UTP => Diphosphate + UDP-N-acetyl-D-glucosamine  (cytosol)
   Genes: WP_072794243.1

81. UDP-N-acetylglucosamine 1-carboxyvinyltransferase, EC 2.5.1.7
   Phosphoenolpyruvate + UDP-N-acetyl-D-glucosamine => Phosphate + UDP-N-acetyl-3-O-(1-carboxyvinyl)-D-glucosamine  (cytosol)
   Genes: WP_072793268.1

82. UDP-N-acetylenolpyruvoylglucosamine reductase, EC 1.3.1.98
   H+ + Nicotinamide adenine dinucleotide phosphate - reduced + UDP-N-acetyl-3-O-(1-carboxyvinyl)-D-glucosamine => Nicotinamide adenine dinucleotide phosphate + UDP-N-acetylmuramate  (cytosol)
   Genes: WP_072793995.1

83. UDP-N-acetylmuramoyl-L-alanine synthetase, EC 6.3.2.8
   L-Alanine + ATP + UDP-N-acetylmuramate => ADP + H+ + Phosphate + UDP-N-acetylmuramoyl-L-alanine  (cytosol)
   Genes: WP_072793992.1

84. UDP-N-acetylmuramoyl-L-alanyl-D-glutamate synthetase, EC 6.3.2.9
   ATP + D-Glutamate + UDP-N-acetylmuramoyl-L-alanine => ADP + H+ + Phosphate + UDP-N-acetylmuramoyl-L-alanyl-D-glutamate  (cytosol)
   Genes: WP_072793980.1

85. UDP-N-acetylmuramoyl-L-alanyl-D-glutamyl-meso-2,6-diaminopimelate synthetase, EC 6.3.2.13
   Meso-2,6-Diaminoheptanedioate + ATP + UDP-N-acetylmuramoyl-L-alanyl-D-glutamate => ADP + H+ + Phosphate + UDP-N-acetylmuramoyl-L-alanyl-D-gamma-glutamyl-meso-2,6-diaminopimelate  (cytosol)
   Genes: WP_072793976.1

86. Alpha-D-glucose cytidylyltransferase, EC 2.7.7.33
   CTP + D-Glucose 1-phosphate + H+ <=> Diphosphate + CDP-glucose  (cytosol)

87. CDP glucose 4 6 dehydratase, EC 4.2.1.45
   CDP-glucose => H2O + CDP-4-dehydro-6-deoxy-D-glucose  (cytosol)

88. CDP 4 dehydro 6 deoxyglucose reductase
   H+ + Nicotinamide adenine dinucleotide - reduced + CDP-4-dehydro-6-deoxy-D-glucose => H2O + Nicotinamide adenine dinucleotide + CDP-4-dehydro-3-6-dideoxy-D-glucose  (cytosol)

89. CDP abequose synthase
   H+ + Nicotinamide adenine dinucleotide - reduced + CDP-4-dehydro-3-6-dideoxy-D-glucose => Nicotinamide adenine dinucleotide + CDP-abequose  (cytosol)

90. Glucose-1-phosphate thymidylyltransferase, EC 2.7.7.24
   DTTP + D-Glucose 1-phosphate + H+ => DTDPglucose + Diphosphate  (cytosol)
   Genes: WP_072794288.1

91. DTDPglucose 4,6-dehydratase, EC 4.2.1.46
   DTDPglucose => DTDP-4-dehydro-6-deoxy-D-glucose + H2O  (cytosol)
   Genes: WP_072794290.1

92. DTDP-4-dehydrorhamnose 3,5-epimerase, EC 5.1.3.13
   DTDP-4-dehydro-6-deoxy-D-glucose => DTDP-4-dehydro-6-deoxy-L-mannose  (cytosol)
   Genes: WP_072794291.1

93. DTDP-4-dehydrorhamnose reductase, EC 1.1.1.133
   DTDP-4-dehydro-6-deoxy-L-mannose + H+ + Nicotinamide adenine dinucleotide phosphate - reduced => DTDP-L-rhamnose + Nicotinamide adenine dinucleotide phosphate  (cytosol)
   Genes: WP_072794289.1

94. UTP-glucose-1-phosphate uridylyltransferase (irreversible), EC 2.7.7.9
   D-Glucose 1-phosphate + H+ + UTP => Diphosphate + UDPglucose  (cytosol)
   Genes: WP_072792048.1

95. UDPglucose 6-dehydrogenase, EC 1.1.1.22
   H2O + 2 Nicotinamide adenine dinucleotide + UDPglucose => 3 H+ + 2 Nicotinamide adenine dinucleotide - reduced + UDP-D-glucuronate  (cytosol)
   Genes: WP_072794263.1

96. Glutamine-fructose-6-phosphate transaminase, EC 2.6.1.16
   D-Fructose 6-phosphate + L-Glutamine => D-Glucosamine 6-phosphate + L-Glutamate  (cytosol)
   Genes: WP_072794244.1

97. Phosphoglucosamine mutase, EC 5.4.2.10
   D-Glucosamine 1-phosphate <=> D-Glucosamine 6-phosphate  (cytosol)
   Genes: WP_072793849.1

98. Glutamate racemase, EC 5.1.1.3
   D-Glutamate <=> L-Glutamate  (cytosol)
   Genes: WP_072790294.1

99. Myo-inositol 1-phosphatase, EC 3.1.3.25
   H2O + 1D-myo-Inositol 1-phosphate => Myo-Inositol + Phosphate  (cytosol)
   Genes: WP_072790767.1 or WP_072792971.1 or WP_072793728.1

100. Murein polymerizing transglycosylase
   2 Undecaprenyl-diphospho-N-acetylmuramoyl-(N-acetylglucosamine)-L-ala-D-glu-meso-2,6-diaminopimeloyl-D-ala-D-ala => 2 H+ + Two linked disacharide pentapeptide murein units (uncrosslinked, middle of chain) + 2 Undecaprenyl diphosphate  (extracellular space)
   Genes: WP_072792270.1

101. Murein crosslinking transpeptidase 1A:(A2pm->D-ala) (periplasm)
   Two linked disacharide pentapeptide murein units (uncrosslinked, middle of chain) => D-Alanine + Two disacharide linked murein units, pentapeptide crosslinked tetrapeptide (A2pm->D-ala) (middle of chain)  (extracellular space)
   Genes: WP_072792270.1

102. Murein crosslinking transpeptidase 1B:(A2pm->A2pm) (periplasm)
   Two linked disacharide pentapeptide murein units (uncrosslinked, middle of chain) => D-Alanyl-D-alanine + Two disacharide linked murein units, pentapeptide corsslinked tripeptide (A2pm->A2pm) (middle of chain)  (extracellular space)
   Genes: WP_072792270.1

103. Murein polymerizing transglycosylase 2 (three linked units)
   Two linked disacharide pentapeptide murein units (uncrosslinked, middle of chain) + Undecaprenyl-diphospho-N-acetylmuramoyl-(N-acetylglucosamine)-L-ala-D-glu-meso-2,6-diaminopimeloyl-D-ala-D-ala => H+ + Three linked disacharide pentapeptide murein units (uncrosslinked, middle of chain) + Undecaprenyl diphosphate  (extracellular space)
   Genes: WP_072792270.1

104. Murein crosslinking transpeptidase 1A:(A2pm->D-ala) (periplasm)
   Three linked disacharide pentapeptide murein units (uncrosslinked, middle of chain) => 2 D-Alanine + Three disacharide linked murein units (pentapeptide crosslinked tetrapeptide (A2pm->D-ala) tetrapeptide corsslinked tetrapeptide (A2pm->D-ala)) (middle of chain)  (extracellular space)
   Genes: WP_072792270.1

105. Undecaprenyl-diphosphatase (periplasm)
   H2O + Undecaprenyl diphosphate => H+ + Phosphate + Undecaprenyl phosphate  (extracellular space)
   Genes: WP_072793493.1

106. O-antigen Acetyl-Transferase
   Acetyl-CoA + Undecaprenyl diphosphate galactose-rhamnose-mannose-abequose => Coenzyme A + Undecaprenyl diphosphate galactose-rhamnose-mannose-abequose-acetyl  (cytosol)

107. Undecaprenyl-diphosphatase
   H2O + Undecaprenyl diphosphate => H+ + Phosphate + Undecaprenyl phosphate  (cytosol)
   Genes: WP_072793493.1

108. GDP-mannose phyrophosphatase, EC 3.6.1.21
   GDP-D-mannose + H2O => GMP + 2 H+ + D-Mannose 1-phosphate  (cytosol)

109. Mannose-1-phosphate guanylyltransferase (GDP), EC 2.7.7.22
   GDP + H+ + D-Mannose 1-phosphate => GDP-D-mannose + Phosphate  (cytosol)
   Genes: WP_072794280.1

Genes: WP_072789216.1, WP_072791098.1, WP_072790521.1, WP_072792905.1, WP_072793167.1, WP_072793784.1, WP_072794021.1, WP_072789655.1, WP_072789883.1, WP_072790505.1, WP_072791108.1, WP_072793996.1, WP_072790216.1, WP_072792274.1, WP_072790838.1, WP_072793671.1, WP_072794243.1, WP_072794288.1, WP_072792048.1, WP_072794244.1, WP_072790294.1, WP_072794280.1, WP_072792270.1, WP_072790767.1, WP_072792971.1, WP_072793728.1, WP_072793978.1, WP_072793849.1, WP_072794291.1, WP_072794289.1, WP_072794290.1, WP_072793976.1, WP_072793268.1, WP_072793991.1, WP_072793980.1, WP_072793992.1, WP_072793995.1, WP_072793493.1, WP_072794263.1, WP_072793977.1

Subsystem: Cell Envelope Biosynthesis